Photosynthesis > photophosphorylation > cyclic electron flow > PGR5-PGRL1 complex > component PGRL1
Sorghum bicolor, MapMan bin assignment (PLAZA 5.0)

Identifier: 1.1.6.1.2
Parent bin: Photosynthesis > photophosphorylation > cyclic electron flow > PGR5-PGRL1 complex

Genes assigned to this bin (2):
- LOC110436541 (PGR5-like protein 1B, chloroplastic)
- LOC110432778 (PGR5-like protein 1A, chloroplastic)
